Tryptophan metabolism - Dactylosporangium roseum
KEGG pathway dros00380
Organism: Dactylosporangium roseum (Prokaryotes > Bacteria > Actinomycetota > Dactylosporangium)
Genes are placed on KEGG's reference pathway by orthology. The organism may not use every step.
Only part of this genome's gene assignments is listed here.
Class: Metabolism > Amino acid metabolism

Reactions:
L-Tryptophan => L-Formylkynurenine. L-Tryptophan + Oxygen <=> L-Formylkynurenine (R00678, EC 1.13.11.11). Catalysed by tryptophan 2,3-dioxygenase: Drose_21625.
3-Hydroxy-L-kynurenine => 3-Hydroxyanthranilate. 3-Hydroxy-L-kynurenine + H2O <=> 3-Hydroxyanthranilate + L-Alanine (R02668, EC 3.7.1.3). Catalysed by kynureninase: kynU (Drose_21620).
3-Hydroxyanthranilate => Cinnavalininate. 2 3-Hydroxyanthranilate + 4 Oxygen <=> Cinnavalininate + 2 Superoxide + 2 Hydrogen peroxide + 2 H+ (R02670, EC 1.11.1.21, 1.11.1.6). Catalysed by catalase: Drose_09855; catalase-peroxidase: katG (Drose_19480), katG (Drose_23970).
Indole-3-acetaldehyde => Indole-3-acetate. Indole-3-acetaldehyde + NAD+ + H2O <=> Indole-3-acetate + NADH + H+ (R02678, EC 1.2.1.3). Catalysed by aldehyde dehydrogenase (NAD+): Drose_04585, Drose_13855, Drose_25450, Drose_28265.
L-Formylkynurenine => Formylanthranilate. L-Formylkynurenine + H2O <=> Formylanthranilate + L-Alanine (R03936, EC 3.7.1.3). Catalysed by kynureninase: kynU.
L-Kynurenine => Anthranilate. L-Kynurenine + H2O <=> Anthranilate + L-Alanine (R00987, EC 3.7.1.3). Catalysed by kynureninase: kynU.
2-Oxoadipate => Glutaryl-CoA. 2-Oxoadipate + CoA + NAD+ <=> Glutaryl-CoA + CO2 + NADH + H+ (R01933, EC 1.2.1.-). Catalysed by dihydrolipoyl dehydrogenase: lpdA (Drose_29645), lpdA (Drose_30035).
Glutaryl-CoA => Crotonoyl-CoA. Glutaryl-CoA + Electron-transferring flavoprotein <=> Crotonoyl-CoA + Reduced electron-transferring flavoprotein + CO2 (R02488, EC 1.3.8.6). Catalysed by glutaryl-CoA dehydrogenase: Drose_25835.
Crotonoyl-CoA => (S)-3-Hydroxybutanoyl-CoA. (S)-3-Hydroxybutanoyl-CoA <=> Crotonoyl-CoA + H2O (R03026, EC 4.2.1.17). Catalysed by enoyl-CoA hydratase: Drose_07500; 3-hydroxyacyl-CoA dehydrogenase / enoyl-CoA hydratase / 3-hydroxybutyryl-CoA epimerase: Drose_20095.
(S)-3-Hydroxybutanoyl-CoA => Acetoacetyl-CoA. (S)-3-Hydroxybutanoyl-CoA + NAD+ <=> Acetoacetyl-CoA + NADH + H+ (R01975, EC 1.1.1.35). Catalysed by 3-hydroxyacyl-CoA dehydrogenase / enoyl-CoA hydratase / 3-hydroxybutyryl-CoA epimerase: Drose_20095.
Acetoacetyl-CoA => Acetyl-CoA. 2 Acetyl-CoA <=> CoA + Acetoacetyl-CoA (R00238, EC 2.3.1.9). Catalysed by acetyl-CoA C-acetyltransferase: Drose_07395, Drose_12935, Drose_20090, Drose_20590, Drose_20600, Drose_24705, Drose_26265, Drose_33420, Drose_36845.
5-Hydroxyindoleacetaldehyde => 5-Hydroxyindoleacetate. 5-Hydroxyindoleacetaldehyde + NAD+ + H2O <=> 5-Hydroxyindoleacetate + H+ + NADH (R04903, EC 1.2.1.3). Catalysed by aldehyde dehydrogenase (NAD+): Drose_04585, Drose_13855, Drose_25450, Drose_28265.
